Citric Acid Cycle in Roseomonas aerilata DSM 19363
Subsystem of EMBL GEMs Roseomonas aerilata DSM 19363, a genome-scale metabolic model of Roseomonas aerilata DSM 19363. It holds 12 reactions and 18 genes.
The model file names no subsystems; reactions are grouped by the subsystem or pathway that their identifiers have in BiGG, VMH, KEGG or MetaCyc, so a group may be only a fragment of its pathway.

reaction | equation | compartment | EC | gene rule | PMID
Oxoglutarate dehydrogenase (dihydrolipoamide S-succinyltransferase) | CoA + S Succinyldihydrolipoamide → Succinyl-CoA + Dihydrolipoamide | cytosol | 2.3.1.61 | WP_043832243.1 | -
Succinyl-CoA synthetase (ADP-forming) | ATP + CoA + Succinate ⇌ ADP + Phosphate + Succinyl-CoA | cytosol | 6.2.1.5 | WP_043832269.1 and WP_043832272.1 | -
Fumarate reductase | Fumarate + Menaquinol 8 → Menaquinone 8 + Succinate | cytosol | - | - | -
Fumarase | Fumarate + H2O ⇌ L-Malate | cytosol | 4.2.1.2 | WP_043829623.1 or WP_052401354.1 or (WP_043829856.1 and WP_043829858.1) | -
Malate dehydrogenase | L-Malate + NAD+ ⇌ H+ + NADH + Oxaloacetate | cytosol | 1.1.1.37 | WP_043832274.1 or WP_043835138.1 | -
Citrate synthase | Acetyl-CoA + H2O + Oxaloacetate → Citrate + CoA + H+ | cytosol | 2.3.3.3 | WP_043829516.1 or WP_043834052.1 or WP_043837637.1 | -
Aconitase | Citrate ⇌ Isocitrate | cytosol | 4.2.1.3 | WP_043833117.1 or WP_043835585.1 | -
Aconitase (half-reaction B, Isocitrate hydro-lyase) | Cis-Aconitate + H2O ⇌ Isocitrate | cytosol | 4.2.1.3 | WP_043835585.1 | -
Isocitrate dehydrogenase (NADP) | Isocitrate + NADP+ ⇌ 2-Oxoglutarate + CO2 + NADPH | cytosol | 1.1.1.42 | WP_043831305.1 | -
2-Oxogluterate dehydrogenase | 2-Oxoglutarate + CoA + NAD+ → CO2 + NADH + Succinyl-CoA | cytosol | 2.3.1.61 | WP_043832243.1 and WP_043832245.1 and WP_043839958.1 | -
Aconitase (half-reaction A, Citrate hydro-lyase) | Citrate ⇌ Cis-Aconitate + H2O | cytosol | 4.2.1.3 | WP_043835585.1 | -
Citrate lyase | Citrate → Acetate + Oxaloacetate | cytosol | 4.1.3.6 | WP_043836453.1 | -